Methionine biosynthesis in Neochlamydia S13

Genome GCF_000648235.2 (Chlamydiota); 1 of 10 orthologous groups present.

- MetK, S-adenosylmethionine synthetase (COG0192; EC 2.5.1.6): TY21_RS09285 (WP_042239239.1, 393 aa)
Not found in this genome: ThrA (COG0460), MetA (COG1897), MetC (COG0626), MET2 (COG2021), MET17 (COG2873), MetE (COG0620), MetH1 (COG0646), MetH2 (COG1410), MetK2 (COG1812)
